Pathway: ABC transporters - Actinosynnema pretiosum
KEGG pathway apre02010
Organism: Actinosynnema pretiosum (Prokaryotes > Bacteria > Actinomycetota > Actinosynnema)
Projected from a reference pathway through KEGG orthologs, so not all of it need apply to this organism.
Class: Environmental Information Processing > Membrane transport

The ATP-binding cassette (ABC) transporters form one of the largest known protein families, and are widespread in bacteria, archaea, and eukaryotes. They couple ATP hydrolysis to active transport of a wide variety of substrates such as ions, sugars, lipids, sterols, peptides, proteins, and drugs. The structure of a prokaryotic ABC transporter usually consists of three components; typically two integral membrane proteins each having six transmembrane segments, two peripheral proteins that bind and hydrolyze ATP, and a periplasmic (or lipoprotein) substrate-binding protein. Many of the genes for the three components form operons as in fact observed in many bacterial and archaeal genomes. On the other hand, in a typical eukaryotic ABC transporter, the membrane spanning protein and the ATP-binding protein are fused, forming a multi-domain protein with the membrane-spanning domain (MSD) and the nucleotide-binding domain (NBD).

[Interactions and regulation (reference wiring, genes placed by orthology)]
Key: -> activation, -| inhibition, => induced expression, =| repressed expression, --- binding, -+- dissociation, ..> indirect effect, -/- lost interaction, ... state change.
Orthophosphate is linked to the complex of CNX65_33720 [pstB] + pstA + pstC + pstS (relation type not given)
Lipopolysaccharide is linked to the complex of CNX65_00670 [wzt] + CNX65_00675 [wzm] (relation type not given)
Alkanesulfonate is linked to the complex of CNX65_06155 [ssuB] + CNX65_06150 [ssuC] + CNX65_06160 [ssuA] (relation type not given)
Lipo-oligosaccharide is linked to the complex of CNX65_05855 [nodI] + CNX65_05860 [nodJ]/CNX65_05865 [nodJ] (relation type not given)
Spermidine/Putrescine is linked to the complex of CNX65_14400 [potA]/CNX65_28945 [potA] + CNX65_28935 [potB] + CNX65_28930 [potC] + CNX65_28940 [potD] (relation type not given)
Thiamine is linked to the complex of CNX65_03705 [thiQ] + CNX65_03700 [thiP] + CNX65_03695 [thiB] (relation type not given)
Molybdate is linked to the complex of CNX65_09735 [modC] + modB + modA (relation type not given)
L-Glutamate is linked to the complex of CNX65_07185 [gluA] + CNX65_07200 [gluD] + CNX65_07195 [gluC] + CNX65_07190 [gluB] group (CNX65_07190 [gluB], CNX65_07300 [gluB], CNX65_33540 [gluB], CNX65_08260 [gluB]) (relation type not given)
Maltose/Maltodextrin is linked to CNX65_04015 [msmX]/CNX65_01800 [msmX] (relation type not given)
Betaine/Choline/L-Proline is linked to the complex of CNX65_10490 [opuA]/CNX65_30880 [opuA] + CNX65_10485 [opuBD] group (CNX65_10485 [opuBD], CNX65_10495 [opuBD], CNX65_30870 [opuBD], CNX65_30875 [opuBD]) + CNX65_10480 [opuC]/CNX65_30865 [opuC] (relation type not given)
Galactose oligosaccharide/Cyclomaltodextrin/Maltodextrin is linked to the complex of CNX65_04015 [msmX]/CNX65_01800 [msmX] + CNX65_01795 [ganQ] + CNX65_01790 [ganP] + CNX65_01785 [cycB] (relation type not given)
L-Valine/L-Leucine/L-Isoleucine is linked to the complex of CNX65_27565 [livF] + CNX65_27570 [livG] + CNX65_27575 [livM] + CNX65_27580 [livH] + CNX65_27585 [livK] (relation type not given)
Melibiose/Raffinose/Isomaltotriose is linked to the complex of CNX65_04015 [msmX]/CNX65_01800 [msmX] + CNX65_12245 [msmG]/CNX65_15035 [msmG] + CNX65_12240 [msmF]/CNX65_15030 [msmF] + CNX65_12235 [msmE]/CNX65_15025 [msmE] (relation type not given)
Mannitol/D-Sorbitol is linked to the complex of CNX65_04015 [msmX]/CNX65_01800 [msmX] + CNX65_26425 [smoG] + CNX65_26430 [smoF] + CNX65_26435 [smoE] (relation type not given)
D-Methionine is linked to the complex of CNX65_03190 [metN] + CNX65_03195 [metI] + CNX65_03200 [metQ] (relation type not given)
Urea is linked to the complex of urtE + urtD + urtC + urtB + urtA (relation type not given)
Sucrose/Maltose/alpha,alpha-Trehalose is linked to the complex of CNX65_12835 [aglE] + CNX65_04015 [msmX]/CNX65_01800 [msmX] (relation type not given)
Aldotetraouronic acid is linked to the complex of CNX65_09890 [lplC]/CNX65_11090 [lplC] + CNX65_09895 [lplB]/CNX65_11085 [lplB] + CNX65_09885 [lplA]/CNX65_16740 [lplA]/CNX65_11080 [lplA] (relation type not given)
Oligopeptide is linked to the complex of CNX65_03395 [oppF] + CNX65_03390 [oppD] + CNX65_03385 [oppC] + CNX65_03380 [oppB] + CNX65_03375 [oppA] (relation type not given)
alpha,alpha-Trehalose/Maltose is linked to the complex of CNX65_04010 [thuG] + CNX65_04005 [thuF] + CNX65_04000 [thuE] (relation type not given)
Glutathione is linked to the complex of CNX65_03780 [gsiA] + CNX65_03775 [gsiD] + CNX65_03770 [gsiC] + CNX65_03765 [gsiB] (relation type not given)
Cellobiose is linked to the complex of CNX65_04015 [msmX]/CNX65_01800 [msmX] + CNX65_08910 [cebG] + CNX65_08905 [cebF] + CNX65_08900 [cebE] (relation type not given)
alpha-1,5-L-Arabinobiose/alpha-1,5-L-Arabinotriose/alpha-1,5-L-Arabinotetraose is linked to CNX65_04015 [msmX]/CNX65_01800 [msmX] (relation type not given)
Chitobiose is linked to the complex of CNX65_02275 [dasC]/CNX65_02060 [dasC] + CNX65_02270 [dasB]/CNX65_02065 [dasB] + CNX65_02265 [dasA]/CNX65_02070 [dasA] + CNX65_04015 [msmX]/CNX65_01800 [msmX] (relation type not given)
Phospholipid is linked to the complex of CNX65_32560 [mlaF] + CNX65_32550 [mlaE]/CNX65_32555 [mlaE] + CNX65_11015 [mlaD] group (CNX65_11015 [mlaD], CNX65_11020 [mlaD], CNX65_11025 [mlaD], CNX65_11035 [mlaD], CNX65_11040 [mlaD], CNX65_11030 [mlaD]) (relation type not given)
Coelichelin/Fe-enterobactin is linked to the complex of CNX65_00915 [fagD] group (CNX65_00915 [fagD], CNX65_21520 [fagD], CNX65_13805 [fagD], CNX65_24940 [fagD]) + CNX65_13800 [fepD] group (CNX65_13800 [fepD], CNX65_01700 [fepD], CNX65_21515 [fepD], CNX65_24235 [fepD], CNX65_24920 [fepD]) + fecE group (fecE, CNX65_01710 [fepC], CNX65_21505 [fepC], CNX65_24910 [fepC]) + CNX65_13795 [fepG] group (CNX65_13795 [fepG], CNX65_01705 [fepG], CNX65_21510 [fepG], CNX65_24230 [fepG], CNX65_24915 [fepG]) (relation type not given)
Fe(III)hydroxamate is linked to the complex of CNX65_01535 [fhuD] + CNX65_01530 [fhuB] + fecE (relation type not given)
D-Glucose/D-Mannose is linked to CNX65_04015 [msmX]/CNX65_01800 [msmX] (relation type not given)
Adenosine/Inosine/Uridine is linked to the complex of CNX65_31665 [bmpA] + CNX65_31650 [nupC] + CNX65_31660 [nupA] + CNX65_31655 [nupB] (relation type not given)
D-Xylose is linked to the complex of CNX65_07460 [xylG] + CNX65_07465 [xylH] + CNX65_05230 [xylF]/CNX65_07455 [xylF] (relation type not given)
AI-2/D-Ribose/D-Xylose is linked to the complex of CNX65_29980 [rbsC] + CNX65_29985 [rbsB] (relation type not given)
D-Galactofuranose is linked to the complex of CNX65_09270 [ytfQ] + CNX65_09265 [ytfR] + CNX65_09255 [ytfT]/CNX65_09260 [ytfT] (relation type not given)
Cobalt ion is linked to the complex of cbiQ + CNX65_18165 [cbiM] + CNX65_18180 [cbiO] + CNX65_18170 [cbiN] (relation type not given)
Nickel is linked to the complex of cbiQ + CNX65_18165 [cbiM] + CNX65_18180 [cbiO] (relation type not given)
Biotin is linked to CNX65_05005 [bioY] (relation type not given)
D-Rhamnose is linked to the complex of CNX65_15440 [rhaT] + CNX65_15450 [rhaQ] + CNX65_15445 [rhaP] + rhaS (relation type not given)
Biotin is linked to the complex of CNX65_22890 [ecfT]/CNX65_11670 [ecfT] + CNX65_22895 [ecfA1] + CNX65_05005 [bioY] + CNX65_22900 [ecfA2] (relation type not given)

[Genes]
CNX65_06160: sulfonate ABC transporter substrate-binding protein [K15553]
CNX65_06150: sulfate ABC transporter permease [K15554]
CNX65_06155: sulfate ABC transporter ATP-binding protein [K15555; EC 7.6.2.14]
modA (CNX65_09745): molybdate ABC transporter substrate-binding protein [K02020]
modB (CNX65_09740): molybdate ABC transporter permease subunit [K02018]
CNX65_09735: ABC transporter ATP-binding protein [K02017; EC 7.3.2.5]
CNX65_03695: thiamine ABC transporter substrate-binding protein [K02064]
CNX65_03700: iron ABC transporter permease [K02063]
CNX65_03705: ABC transporter [K02062; EC 7.6.2.15]
CNX65_28940: ABC transporter substrate-binding protein [K11069]
CNX65_28930: spermidine/putrescine ABC transporter permease PotC [K11070]
CNX65_28935: ABC transporter permease [K11071]
CNX65_14400: spermidine/putrescine ABC transporter ATP-binding protein [K11072; EC 7.6.2.11]
CNX65_28945: spermidine/putrescine ABC transporter ATP-binding protein [K11072; EC 7.6.2.11]
CNX65_10480: glycine/betaine ABC transporter substrate-binding protein [K05845]
CNX65_30865: glycine/betaine ABC transporter substrate-binding protein [K05845]
CNX65_10485: ABC transporter permease [K05846]
CNX65_10495: ABC transporter permease [K05846]
CNX65_30870: ABC transporter permease [K05846]
CNX65_30875: ABC transporter permease [K05846]
CNX65_10490: ABC transporter [K05847; EC 7.6.2.9]
CNX65_30880: proline/glycine betaine ABC transporter ATP-binding protein [K05847; EC 7.6.2.9]
CNX65_04015: ABC transporter ATP-binding protein [K10112; EC 7.5.2.-]
CNX65_01800: sugar ABC transporter ATP-binding protein [K10112; EC 7.5.2.-]
CNX65_01785: sugar ABC transporter substrate-binding protein [K15770]
CNX65_01790: ABC transporter permease [K15771]
CNX65_01795: ABC transporter permease [K15772]
CNX65_12235: sugar ABC transporter substrate-binding protein [K10117]
CNX65_15025: sugar ABC transporter substrate-binding protein [K10117]
CNX65_12240: sugar ABC transporter permease [K10118]
CNX65_15030: ABC transporter permease [K10118]
CNX65_12245: thiamine ABC transporter ATP-binding protein [K10119]
CNX65_15035: ABC transporter permease [K10119]
CNX65_26435: sugar ABC transporter substrate-binding protein [K10227]
CNX65_26430: sugar ABC transporter permease [K10228]
CNX65_26425: carbohydrate ABC transporter permease [K10229]
CNX65_12835: ABC transporter substrate-binding protein [K10232]
CNX65_09885: sugar ABC transporter substrate-binding protein [K17318]
CNX65_16740: ABC transporter substrate-binding protein [K17318]
CNX65_11080: ABC transporter substrate-binding protein [K17318]
CNX65_09895: protein lplB [K17319]
CNX65_11085: polysaccharide ABC transporter ATP-binding protein [K17319]
CNX65_09890: sugar ABC transporter permease [K17320]
CNX65_11090: ABC transporter permease [K17320]
CNX65_04000: ABC transporter substrate-binding protein [K10236]
CNX65_04005: ABC transporter permease [K10237]
CNX65_04010: sugar ABC transporter permease [K10238]
CNX65_08900: sugar ABC transporter substrate-binding protein [K10240]
CNX65_08905: ABC transporter permease [K10241]
CNX65_08910: sugar ABC transporter permease [K10242]
CNX65_02265: ABC transporter substrate-binding protein [K17329]
CNX65_02070: sugar ABC transporter substrate-binding protein [K17329]
CNX65_02270: sugar transporter [K17330]
CNX65_02065: sugar ABC transporter permease [K17330]
CNX65_02275: sugar ABC transporter permease [K17331]
CNX65_02060: sugar ABC transporter permease [K17331]
CNX65_09315: sugar ABC transporter substrate-binding protein [K10546]
CNX65_09325: sugar ABC transporter permease [K10547]
CNX65_09320: ABC transporter ATP-binding protein [K10548; EC 7.5.2.-]
CNX65_11015: ABC transporter substrate-binding protein [K02067]
CNX65_11020: MCE family protein [K02067]
CNX65_11025: ABC transporter substrate-binding protein [K02067]
CNX65_11035: ABC transporter substrate-binding protein [K02067]
CNX65_11040: ABC transporter substrate-binding protein [K02067]
CNX65_11030: ABC transporter substrate-binding protein [K02067]
CNX65_32550: ABC transporter permease [K02066]
CNX65_32555: ABC transporter permease [K02066]
CNX65_32560: ABC transporter ATP-binding protein [K02065]
CNX65_31665: BMP family ABC transporter substrate-binding protein [K07335]
CNX65_31655: ABC transporter permease [K23535]
CNX65_31650: ABC transporter permease [K23536]
CNX65_31660: heme ABC transporter ATP-binding protein [K23537]
CNX65_29985: sugar ABC transporter substrate-binding protein [K10439]
CNX65_29980: sugar ABC transporter permease [K10440]
CNX65_09270: LacI family transcriptional regulator [K23508]
CNX65_09255: sugar ABC transporter permease YjfF [K23509]
CNX65_09260: sugar ABC transporter permease [K23509]
CNX65_09265: sugar ABC transporter ATP-binding protein [K10820; EC 7.5.2.9]
CNX65_05230: sugar ABC transporter substrate-binding protein [K10543]
CNX65_07455: sugar ABC transporter substrate-binding protein [K10543]
CNX65_07465: ABC transporter permease [K10544]
CNX65_07460: sugar ABC transporter ATP-binding protein [K10545; EC 7.5.2.10]
rhaS (CNX65_15455): rhamnose ABC transporter substrate-binding protein [K10559]
CNX65_15445: ATPase [K10560]
CNX65_15450: ATPase [K10561]
CNX65_15440: D-xylose ABC transporter ATP-binding protein [K10562; EC 7.5.2.-]
pstS (CNX65_33735): phosphate ABC transporter substrate-binding protein PstS [K02040]
pstC (CNX65_33730): phosphate ABC transporter permease subunit PstC [K02037]
pstA (CNX65_33725): phosphate ABC transporter, permease protein PstA [K02038]
CNX65_33720: phosphate ABC transporter ATP-binding protein [K02036; EC 7.3.2.1]
CNX65_07190: ABC transporter substrate-binding protein [K10005]
CNX65_07300: ABC transporter substrate-binding protein [K10005]
CNX65_33540: ABC transporter substrate-binding protein [K10005]
CNX65_08260: ABC transporter substrate-binding protein [K10005]
CNX65_07195: amino acid ABC transporter permease [K10006]
CNX65_07200: amino acid ABC transporter permease [K10007]
CNX65_07185: amino acid ABC transporter ATP-binding protein [K10008; EC 7.4.2.1]
CNX65_27585: branched chain amino acid ABC transporter substrate-binding protein [K01999]
CNX65_27580: branched-chain amino acid ABC transporter permease [K01997]
CNX65_27575: branched-chain amino acid ABC transporter permease [K01998]
CNX65_27570: ABC transporter ATP-binding protein [K01995]
CNX65_27565: ABC transporter ATP-binding protein [K01996]
CNX65_03200: metal ABC transporter substrate-binding protein [K02073]
CNX65_03195: ABC transporter permease [K02072]
CNX65_03190: methionine ABC transporter ATP-binding protein [K02071]
urtA (CNX65_08355): urea ABC transporter substrate-binding protein [K11959]
urtB (CNX65_08350): urea ABC transporter permease subunit UrtB [K11960]
urtC (CNX65_08345): urea ABC transporter permease subunit UrtC [K11961]
urtD (CNX65_08340): urea ABC transporter ATP-binding protein UrtD [K11962]
urtE (CNX65_08335): urea ABC transporter ATP-binding subunit UrtE [K11963]
CNX65_03375: peptide ABC transporter substrate-binding protein [K15580]
CNX65_03380: ABC transporter permease [K15581]
CNX65_03385: peptide ABC transporter permease [K15582]
CNX65_03390: methionine ABC transporter ATP-binding protein [K15583]
CNX65_03395: peptide ABC transporter ATP-binding protein [K10823]
CNX65_03765: ABC transporter substrate-binding protein [K13889]
CNX65_03770: peptide ABC transporter permease [K13890]
CNX65_03775: ABC transporter permease [K13891]
CNX65_03780: dipeptide/oligopeptide/nickel ABC transporter ATP-binding protein [K13892]
CNX65_00915: iron ABC transporter substrate-binding protein [K25286]
CNX65_21520: ABC transporter substrate-binding protein [K25286]
CNX65_13805: ABC transporter substrate-binding protein [K25286]
CNX65_24940: iron ABC transporter substrate-binding protein [K25286]
CNX65_13800: ABC transporter permease [K23186]
CNX65_01700: iron ABC transporter permease [K23186]
CNX65_21515: iron ABC transporter permease [K23186]
CNX65_24235: iron ABC transporter permease [K23186]
CNX65_24920: Fe(3+)-siderophore ABC transporter permease [K23186]
CNX65_13795: iron ABC transporter permease [K23187]
CNX65_01705: iron ABC transporter [K23187]
CNX65_21510: ABC transporter permease [K23187]
CNX65_24230: transporter permease [K23187]
CNX65_24915: hypothetical protein [K23187]
fecE (CNX65_13790): Fe(3+)-dicitrate ABC transporter ATP-binding protein [K23188; EC 7.2.2.17, 7.2.2.-]
CNX65_01710: cobalamin/Fe3+-siderophore ABC transporter ATP-binding protein [K23188; EC 7.2.2.17, 7.2.2.-]
CNX65_21505: cobalamin/Fe(3+)-siderophore ABC transporter ATP-binding protein [K23188; EC 7.2.2.17, 7.2.2.-]
CNX65_24910: ABC transporter [K23188; EC 7.2.2.17, 7.2.2.-]
CNX65_01535: ABC transporter substrate-binding protein [K23227]
CNX65_01530: ABC transporter permease [K23228]
fecE (CNX65_01540): Fe(3+)-dicitrate ABC transporter ATP-binding protein [K10829; EC 7.2.2.16]
CNX65_18170: energy-coupling factor ABC transporter substrate-binding protein [K02009]
CNX65_18165: cobalamin biosynthesis protein CbiM [K02007]
cbiQ (CNX65_18175): cobalt ECF transporter T component CbiQ [K02008]
CNX65_18180: cobalt ABC transporter ATP-binding protein [K02006]
CNX65_05005: biotin transporter BioY [K03523]
CNX65_22890: hypothetical protein [K16785]
CNX65_11670: cobalt ABC transporter permease [K16785]
CNX65_22895: cobalt ABC transporter ATP-binding protein [K16786; EC 7.-.-.-]
CNX65_22900: cobalt ABC transporter ATP-binding protein [K16787; EC 7.-.-.-]
CNX65_00675: sugar ABC transporter permease [K09690]
CNX65_00670: ABC transporter ATP-binding protein [K09691; EC 7.5.2.14]
CNX65_05860: ABC transporter permease [K09694]
CNX65_05865: ABC transporter [K09694]
CNX65_05855: ABC transporter [K09695]
CNX65_04665: cell division protein FtsX [K09811]
ftsE (CNX65_04660): cell division ATP-binding protein FtsE [K09812]
CNX65_18810: multidrug ABC transporter ATP-binding protein [K18887]
CNX65_18805: multidrug ABC transporter ATP-binding protein [K18888]
CNX65_00480: glutathione/cysteine ABC transporter permease/ATP-binding protein [K16014]
CNX65_13275: ABC transporter [K18230]
